Organism: Zosterops lateralis melanops. Proteins placed by automatic annotation (unreviewed entries).

Sub-pathway: FMN from riboflavin (ATP route)
Step 1 of 1: riboflavin kinase (EC 2.7.1.26). Genes: ENSZLMG00000009518.1 (A0A8D2PKT7)
  riboflavin + ATP = FMN + ADP + H(+) [RHEA:14357]

Pathway: FMN biosynthesis (cofactor biosynthesis) in Zosterops lateralis melanops.
